Pathway: ABC transporters - Ruminococcus champanellensis
KEGG pathway rch02010
Organism: Ruminococcus champanellensis (Prokaryotes > Bacteria > Clostridia > Ruminococcus)
Derived from the reference map by orthology, which does not show that the pathway is active here.
Only part of this genome's gene assignments is listed here.
Class: Environmental Information Processing > Membrane transport

## Interactions and regulation (reference wiring, genes placed by orthology)
Key: -> activation, -| inhibition, => induced expression, =| repressed expression, --- binding, -+- dissociation, ..> indirect effect, -/- lost interaction, ... state change.
Orthophosphate is linked to the complex of RUM_06400 [pstB] + RUM_06390 [pstA] + RUM_06380 [pstC] + RUM_05810 [pstS] (relation type not given)
Lipopolysaccharide is linked to RUM_01990 [wzm] (relation type not given)
L-Arginine/L-Lysine/L-Histidine is linked to the complex of RUM_18500 [artP] + RUM_18510 [artQ] (relation type not given)
Maltose/Maltodextrin is linked to RUM_02610 [msmX] (relation type not given)
Galactose oligosaccharide/Cyclomaltodextrin/Maltodextrin is linked to RUM_02610 [msmX] (relation type not given)
Melibiose/Raffinose/Isomaltotriose is linked to RUM_02610 [msmX] (relation type not given)
Mannitol/D-Sorbitol is linked to RUM_02610 [msmX] (relation type not given)
Sucrose/Maltose/alpha,alpha-Trehalose is linked to RUM_02610 [msmX] (relation type not given)
Cellobiose is linked to the complex of RUM_02610 [msmX] + RUM_11620 [cebG] + RUM_11610 [cebF] + RUM_11600 [cebE] (relation type not given)
alpha-1,5-L-Arabinobiose/alpha-1,5-L-Arabinotriose/alpha-1,5-L-Arabinotetraose is linked to RUM_02610 [msmX] (relation type not given)
Chitobiose is linked to RUM_02610 [msmX] (relation type not given)
D-Glucose/D-Mannose is linked to RUM_02610 [msmX] (relation type not given)
Zinc cation is linked to the complex of RUM_09680 [znuC] + RUM_19350 [znuB] (relation type not given)
Biotin is linked to RUM_05220 [bioY] (relation type not given)
Biotin is linked to the complex of RUM_13350 [ecfT] + RUM_13330 [ecfA1] + RUM_05220 [bioY] (relation type not given)

## Genes
RUM_06400: phosphate transport system ATP-binding protein [K02036; EC 7.3.2.1]
RUM_06380: phosphate transport system permease protein [K02037]
RUM_06390: phosphate transport system permease protein [K02038]
RUM_05810: phosphate transport system substrate-binding protein [K02040]
RUM_05220: biotin transport system substrate-specific component [K03523]
RUM_01990: homopolymeric O-antigen transport system permease protein [K09690]
RUM_09800: cell division transport system permease protein [K09811]
RUM_19350: zinc transport system permease protein [K09816]
RUM_09680: zinc transport system ATP-binding protein [K09817; EC 7.2.2.20]
RUM_02610: multiple sugar transport system ATP-binding protein [K10112; EC 7.5.2.-]
RUM_11600: cellobiose transport system substrate-binding protein [K10240]
RUM_11610: cellobiose transport system permease protein [K10241]
RUM_11620: cellobiose transport system permease protein [K10242]
RUM_05760: multidrug/hemolysin transport system ATP-binding protein [K11050]
RUM_05750: multidrug/hemolysin transport system permease protein [K11051]
RUM_21620: ATP-binding cassette, subfamily B, bacterial IrtA/YbtP [K14698; EC 7.-.-.-]
RUM_21630: ATP-binding cassette, subfamily B, bacterial IrtB/YbtQ [K14699; EC 7.-.-.-]
RUM_13350: ABC-type cobalt transport system, permease component CbiQ and related transporters [K16785]
RUM_13330: energy-coupling factor transport system ATP-binding protein [K16786; EC 7.-.-.-]
RUM_09980: acetoin utilization transport system permease protein [K16919]
RUM_09990: acetoin utilization transport system ATP-binding protein [K16921]
RUM_18510: arginine/lysine/histidine transport system permease protein [K17077]
RUM_20940: ATP-binding cassette, subfamily B, multidrug efflux pump [K18887]
RUM_18500: arginine/lysine/histidine transporter system substrate-binding protein [K23059]
